# KEGG_E3_UBIQUITIN-PROTEIN_LIGASE_SYNOVIOLIN

Organism: Populus trichocarpa
Source: PlantGSEA

E3 ubiquitin-protein ligase synoviolin

Genes (1):
- Potri.019G051500
